Pyrimidine biosynthesis in Salinimicrobium tongyeongense HN-2-9-2

Genome GCF_026109735.1 (Bacteroidota); 9 of 10 orthologous groups present.

- PyrB, Asparta (COG0540; Hte carbamoyltransferase, catalytic subunit): JRG66_RS02190 (WP_265164111.1, 310 aa)
- AllB, Dihydroorotase (COG0044; EC 3.5.2.3): JRG66_RS05775 (WP_265164864.1, 446 aa), JRG66_RS14490 (WP_265163474.1, 420 aa)
  (S)-dihydroorotate + H2O = N-carbamoyl-L-aspartate + H(+)
- PyrD, Dihydroorotate dehydrogenase (COG0167; EC 1.3.5.2): JRG66_RS03725 (WP_265164398.1, 340 aa)
  (S)-dihydroorotate + a quinone = orotate + a quinol
- PyrE, Orotate phosphoribosyltransferase (COG0461; EC 2.4.2.10): JRG66_RS10645 (WP_265162749.1, 213 aa)
  orotidine 5'-phosphate + diphosphate = orotate + 5-phospho-alpha-D-ribose 1-diphosphate
- PyrF, Orotidine-5'-phosphate decarboxylase (COG0284; EC 4.1.1.23): JRG66_RS11605 (WP_265162926.1, 269 aa)
  orotidine 5'-phosphate + H(+) = UMP + CO2
- Adk, Adenylate kinase (COG0563; EC 2.7.4.3): JRG66_RS09965 (WP_265162621.1, 369 aa)
  AMP + ATP = 2 ADP
- PyrH, Uridylate kinase (COG0528; EC 2.7.4.22): JRG66_RS08745 (WP_265162384.1, 235 aa)
  UMP + ATP = UDP + ADP
- Ndk, Nucleoside diphosphate kinase (COG0105; EC 2.7.4.6): JRG66_RS12275 (WP_265163058.1, 139 aa)
  (1) a ribonucleoside 5'-diphosphate + ATP = a ribonucleoside 5'-triphosphate + ADP. (2) a 2'-deoxyribonucleoside 5'-diphosphate + ATP = a 2'-deoxyribonucleoside 5'-triphosphate + ADP
- PyrG, CTP synthase (UTP-ammonia lyase) (COG0504; EC 6.3.4.2): JRG66_RS12695 (WP_265163141.1, 545 aa)
  UTP + L-glutamine + ATP + H2O = CTP + L-glutamate + ADP + phosphate + 2 H(+)
Not found in this genome: PyrC (COG0418)
